A KEGG organism pathway
Organism: Mirounga leonina (Southern elephant seal) (Eukaryotes > Animals > Mammals > Carnivora)
Projected from a reference pathway through KEGG orthologs, so not all of it need apply to this organism.

[Interactions and regulation (reference wiring, genes placed by orthology)]
  Key: -> activation, -| inhibition, => induced expression, =| repressed expression, --- binding, -+- dissociation, ..> indirect effect, -/- lost interaction, ... state change.
  L-Noradrenaline -> ADRB1; ADRB2/118006623 [ADRB2]
  ADRB1 -> 118023087 [GNAS]/118024008 [GNAS]/118024010 [GNAS]
  118023087 [GNAS]/118024008 [GNAS]/118024010 [GNAS] -> ADCY1 group (ADCY1, ADCY2, ADCY3, ADCY4, ADCY5, ADCY6, ADCY7, ADCY8, ADCY9)
  ADCY1 group -> RAPGEF3/RAPGEF4
  RAPGEF3/RAPGEF4 -> MAPK13 group (MAPK13, MAPK14, MAPK11, MAPK12)
  ADRB2/118006623 [ADRB2] -> 118023087 [GNAS]/118024008 [GNAS]/118024010 [GNAS]; GNAI3/GNAI2/GNAI1
  GNAI3/GNAI2/GNAI1 -> MAPK3/MAPK1; PIK3CG/PIK3R6/PIK3R5
  PIK3CG/PIK3R6/PIK3R5 -> AKT2/AKT1/AKT3
  L-Adrenaline -> ADRB1; ADRB2/118006623 [ADRB2]
  Isoproterenol -> ADRB1; ADRB2/118006623 [ADRB2]
  KCNK2 --- POPDC1/POPDC2/POPDC3
  3',5'-Cyclic AMP -> PRKACA/PRKACB; POPDC1/POPDC2/POPDC3
  PRKACA/PRKACB -> ATP1A1 group (ATP1A1, ATP1A3, ATP1A2, ATP1B2, ATP1B3, ATP1B4, ATP1B1, FXYD2, 118013977 [ATP1A], 118003004 [ATP1B]); SLC9A1; KCNQ1/KCNE1; ATP2B3 group (ATP2B3, ATP2B2, ATP2B1, ATP2B4); SLC8A1/SLC8A3/SLC8A2; SCN5A group (SCN5A, SCN7A, SCN1B, SCN4B); CACNA1C group (CACNA1C, CACNA1D, CACNA1F, CACNA1S, CACNB1, CACNB2, CACNB3, CACNB4, CACNA2D1, CACNA2D2, CACNA2D3, CACNA2D4, CACNG1, CACNG2, CACNG3, CACNG4, CACNG5, CACNG6, CACNG7, CACNG8); RYR2; TNNI3; PLN; PPP1R1A; CREB1 group (CREB1, ATF2, ATF4, CREB3L1, CREB3, CREB3L3, CREB3L4, CREB3L2, CREB5, ATF6B) (phosphorylation)
  TNNI3 --- TPM2 group (TPM2, TPM3, TPM4, 118004404 [TPM3])
  TPM2 group --- ACTC1
  ACTC1 --- MYL2 group (MYL2, MYL3, MYL4, 118003495 [MYH6_7])
  PLN --- ATP2A3/ATP2A2/ATP2A1
  PPP1R1A -| PPP1CB/PPP1CA/PPP1CC
  PPP1CB/PPP1CA/PPP1CC -> PLN (dephosphorylation)
  PPP2CA group (PPP2CA, PPP2CB, PPP2R1A, PPP2R1B, PPP2R2A, PPP2R2B, PPP2R2C, PPP2R2D, PPP2R3A, PPP2R3B, PPP2R5D, PPP2R5B, PPP2R5E, PPP2R5C, PPP2R5A, 118002828 [PPP2R3], 118002870 [PPP2R3]) -| CACNA1C group; RYR2 (dephosphorylation)
  Calcium cation -> CALM2 group (CALM2, CALM1, CALML4, CALML6, CALM3, CALML3, 118016596 [CALM], 118012486 [CALM], 118020691 [CALM], 118021903 [CALM]); RYR2
  CALM2 group -> CAMK2B group (CAMK2B, CAMK2D, CAMK2G, 118006598 [CAMK2], 118006728 [CAMK2])
  CAMK2B group -> SCN5A group; CACNA1C group; RYR2 (phosphorylation)
  PPP1CB/PPP1CA/PPP1CC -| CACNA1C group; RYR2 (dephosphorylation)
  Calcium cation --- TNNC1
  TNNC1 --- TNNT2; TNNI3
  TNNT2 --- TNNI3
  TNNT2 -+- ACTC1
  PPP2CA group -| PPP1R1A (dephosphorylation)
  CREM -| BCL2; CREB1 group
  L-Noradrenaline -> ADRA1A/ADRA1B/ADRA1D
  ADRA1A/ADRA1B/ADRA1D -> GNAQ
  GNAQ -> PLCB3 group (PLCB3, PLCB2, PLCB4, PLCB1)
  PLCB3 group -> Diacylglycerol; D-myo-Inositol 1,4,5-trisphosphate
  Diacylglycerol -> PRKCA
  PRKCA -> PPP1R1A (phosphorylation)
  PRKCA -> MAPK3/MAPK1
  MAPK3/MAPK1 -> RPS6KA5
  RPS6KA5 -> CREB1 group (phosphorylation)
  L-Adrenaline -> ADRA1A/ADRA1B/ADRA1D
  AGT -> AGTR1/AGTR2
  AGTR1/AGTR2 -> GNAQ
  PPP2CA group -| TNNI3 (dephosphorylation)
  Calcium cation -> PRKCA

[Genes]
  ADRB1 (118026567): beta-1 adrenergic receptor [K04141]
  118006623: adrenergic receptor beta-2 [K04142]
  ADRB2 (118006789): beta-2 adrenergic receptor [K04142]
  118023087: guanine nucleotide-binding protein G(s) subunit alpha [K04632]
  118024008: guanine nucleotide-binding protein G(s) subunit alpha [K04632]
  118024010: guanine nucleotide-binding protein G(s) subunit alpha [K04632]
  ADCY1 (118024512): adenylate cyclase type 1 [K08041; EC 4.6.1.1]
  ADCY2 (118006264): adenylate cyclase type 2 [K08042; EC 4.6.1.1]
  ADCY3 (118007652): adenylate cyclase type 3 isoform X1 [K08043; EC 4.6.1.1]
  ADCY4 (118003693): adenylate cyclase type 4 isoform X1 [K08044; EC 4.6.1.1]
  ADCY5 (118007016): adenylate cyclase type 5 [K08045; EC 4.6.1.1]
  ADCY6 (118008901): adenylate cyclase type 6 isoform X1 [K08046; EC 4.6.1.1]
  ADCY7 (118023800): adenylate cyclase type 7 isoform X1 [K08047; EC 4.6.1.1]
  ADCY8 (118015219): adenylate cyclase type 8 [K08048; EC 4.6.1.1]
  ADCY9 (118021775): adenylate cyclase type 9 isoform X1 [K08049; EC 4.6.1.1]
  POPDC1 (118001532): blood vessel epicardial substance [K21108]
  POPDC2 (118007063): popeye domain-containing protein 2 isoform X1 [K26206]
  POPDC3 (118001533): popeye domain-containing protein 3 [K26207]
  KCNK2 (118014336): potassium channel subfamily K member 2 isoform X1 [K04913]
  PRKACA (118005070): cAMP-dependent protein kinase catalytic subunit alpha [K04345; EC 2.7.11.11]
  PRKACB (118019227): cAMP-dependent protein kinase catalytic subunit beta isoform X1 [K04345; EC 2.7.11.11]
  ATP1A1 (118000481): sodium/potassium-transporting ATPase subunit alpha-1 isoform X1 [K01539; EC 7.2.2.13]
  ATP1A3 (117997950): sodium/potassium-transporting ATPase subunit alpha-3 [K01539; EC 7.2.2.13]
  ATP1A2 (118013976): sodium/potassium-transporting ATPase subunit alpha-2 [K01539; EC 7.2.2.13]
  118013977: sodium/potassium-transporting ATPase subunit alpha [K01539; EC 7.2.2.13]
  ATP1B2 (118000178): sodium/potassium-transporting ATPase subunit beta-2 isoform X1 [K01540]
  118003004: LOW QUALITY PROTEIN: sodium/potassium-transporting ATPase subunit beta-3-like [K01540]
  ATP1B3 (118004626): sodium/potassium-transporting ATPase subunit beta-3 [K01540]
  ATP1B4 (118012453): protein ATP1B4 isoform X1 [K01540]
  ATP1B1 (118014510): sodium/potassium-transporting ATPase subunit beta-1 [K01540]
  FXYD2 (118013274): sodium/potassium-transporting ATPase subunit gamma isoform X1 [K01538]
  SLC9A1 (118019822): sodium/hydrogen exchanger 1 [K05742]
  KCNQ1 (118016181): potassium voltage-gated channel subfamily KQT member 1 [K04926]
  KCNE1 (118018848): potassium voltage-gated channel subfamily E member 1 [K04894]
  ATP2B3 (118014964): plasma membrane calcium-transporting ATPase 3 [K05850; EC 7.2.2.10]
  ATP2B2 (118005092): plasma membrane calcium-transporting ATPase 2 [K05850; EC 7.2.2.10]
  ATP2B1 (117998905): plasma membrane calcium-transporting ATPase 1 isoform X1 [K05850; EC 7.2.2.10]
  ATP2B4 (118014170): plasma membrane calcium-transporting ATPase 4 isoform X1 [K05850; EC 7.2.2.10]
  SLC8A1 (118007805): sodium/calcium exchanger 1 isoform X1 [K05849]
  SLC8A3 (118002666): sodium/calcium exchanger 3 isoform X1 [K05849]
  SLC8A2 (117998202): sodium/calcium exchanger 2 isoform X1 [K05849]
  SCN5A (118002019): sodium channel protein type 5 subunit alpha [K04838]
  SCN7A (118012369): sodium channel protein type 7 subunit alpha isoform X1 [K04839]
  SCN1B (118022859): sodium channel subunit beta-1 isoform X1 [K04845]
  SCN4B (118013278): sodium channel subunit beta-4 [K04848]
  CACNA1C (118025809): voltage-dependent L-type calcium channel subunit alpha-1C isoform X1 [K04850]
  CACNA1D (118006050): voltage-dependent L-type calcium channel subunit alpha-1D isoform X1 [K04851]
  CACNA1F (118008972): voltage-dependent L-type calcium channel subunit alpha-1F isoform X1 [K04853]
  CACNA1S (118014221): voltage-dependent L-type calcium channel subunit alpha-1S isoform X1 [K04857]
  CACNB1 (118024835): voltage-dependent L-type calcium channel subunit beta-1 isoform X1 [K04862]
  CACNB2 (118021523): voltage-dependent L-type calcium channel subunit beta-2 isoform X1 [K04863]
  CACNB3 (118008900): voltage-dependent L-type calcium channel subunit beta-3 isoform X1 [K04864]
  CACNB4 (118012447): voltage-dependent L-type calcium channel subunit beta-4 [K04865]
  CACNA2D1 (118020687): voltage-dependent calcium channel subunit alpha-2/delta-1 isoform X1 [K04858]
  CACNA2D2 (118004992): voltage-dependent calcium channel subunit alpha-2/delta-2 isoform X1 [K04859]
  CACNA2D3 (118005742): voltage-dependent calcium channel subunit alpha-2/delta-3 [K04860]
  CACNA2D4 (118025806): voltage-dependent calcium channel subunit alpha-2/delta-4 [K04861]
  CACNG1 (118024350): voltage-dependent calcium channel gamma-1 subunit [K04866]
  CACNG2 (117998511): voltage-dependent calcium channel gamma-2 subunit [K04867]
  CACNG3 (117999107): voltage-dependent calcium channel gamma-3 subunit [K04868]
  CACNG4 (118024349): voltage-dependent calcium channel gamma-4 subunit [K04869]
  CACNG5 (118024455): voltage-dependent calcium channel gamma-5 subunit [K04870]
  CACNG6 (117997876): voltage-dependent calcium channel gamma-6 subunit isoform X1 [K04871]
  CACNG7 (117997873): voltage-dependent calcium channel gamma-7 subunit [K04872]
  CACNG8 (117997994): voltage-dependent calcium channel gamma-8 subunit [K04873]
  CALM2 (118008161): calmodulin-2 [K02183]
  118016596: calmodulin-1-like [K02183]
  CALM1 (118002566): calmodulin-1 [K02183]
  CALML4 (118003137): LOW QUALITY PROTEIN: calmodulin-like protein 4 [K02183]
  118012486: calmodulin-like [K02183]
  CALML6 (118019658): calmodulin-like protein 6 [K02183]
  CALM3 (117998176): calmodulin-3 [K02183]
  118020691: calmodulin-1-like [K02183]
  CALML3 (118021620): calmodulin-like protein 3 [K02183]
  118021903: calmodulin-like [K02183]
  CAMK2B (118024497): calcium/calmodulin-dependent protein kinase type II subunit beta [K04515; EC 2.7.11.17]
  CAMK2D (118027107): calcium/calmodulin-dependent protein kinase type II subunit delta isoform X1 [K04515; EC 2.7.11.17]
  118006598: calcium/calmodulin-dependent protein kinase type II subunit alpha [K04515; EC 2.7.11.17]
  118006728: calcium/calmodulin-dependent protein kinase type II subunit alpha [K04515; EC 2.7.11.17]
  CAMK2G (118021697): calcium/calmodulin-dependent protein kinase type II subunit gamma isoform X1 [K04515; EC 2.7.11.17]
  RYR2 (118012943): ryanodine receptor 2 [K04962]
  PPP2CA (118016640): serine/threonine-protein phosphatase 2A catalytic subunit alpha isoform [K04382; EC 3.1.3.16]
  PPP2CB (118009990): serine/threonine-protein phosphatase 2A catalytic subunit beta isoform [K04382; EC 3.1.3.16]
  PPP2R1A (117998379): serine/threonine-protein phosphatase 2A 65 kDa regulatory subunit A alpha isoform isoform X1 [K03456]
  PPP2R1B (118013220): serine/threonine-protein phosphatase 2A 65 kDa regulatory subunit A beta isoform isoform X1 [K03456]
  PPP2R2A (118022103): serine/threonine-protein phosphatase 2A 55 kDa regulatory subunit B alpha isoform isoform X1 [K04354]
  PPP2R2B (118016779): serine/threonine-protein phosphatase 2A 55 kDa regulatory subunit B beta isoform isoform X1 [K04354]
  PPP2R2C (118010733): protein phosphatase 2, regulatory subunit B, gamma [K04354]
  PPP2R2D (117997823): serine/threonine-protein phosphatase 2A 55 kDa regulatory subunit B delta isoform isoform X1 [K04354]
  118002828: serine/threonine-protein phosphatase 2A regulatory subunit B'' subunit gamma isoform X1 [K11583]
  118002870: serine/threonine-protein phosphatase 2A regulatory subunit B'' subunit gamma isoform X1 [K11583]
  PPP2R3A (118004050): serine/threonine-protein phosphatase 2A regulatory subunit B'' subunit alpha isoform X1 [K11583]
  PPP2R3B (118026663): serine/threonine-protein phosphatase 2A regulatory subunit B'' subunit beta isoform X1 [K11583]
  PPP2R5D (118001186): serine/threonine-protein phosphatase 2A 56 kDa regulatory subunit delta isoform [K11584]
  PPP2R5B (118016017): serine/threonine-protein phosphatase 2A 56 kDa regulatory subunit beta isoform [K11584]
  PPP2R5E (118002322): serine/threonine-protein phosphatase 2A 56 kDa regulatory subunit epsilon isoform [K11584]
  PPP2R5C (118002344): serine/threonine-protein phosphatase 2A 56 kDa regulatory subunit gamma isoform isoform X1 [K11584]
  PPP2R5A (118014309): serine/threonine-protein phosphatase 2A 56 kDa regulatory subunit alpha isoform isoform X1 [K11584]
  PPP1CB (118007723): serine/threonine-protein phosphatase PP1-beta catalytic subunit [K06269; EC 3.1.3.16]
  PPP1CA (118016125): serine/threonine-protein phosphatase PP1-alpha catalytic subunit [K06269; EC 3.1.3.16]
  PPP1CC (118018468): serine/threonine-protein phosphatase PP1-gamma catalytic subunit [K06269; EC 3.1.3.16]
  TNNC1 (118005799): troponin C, slow skeletal and cardiac muscles [K05865]
  TNNI3 (117997899): troponin I, cardiac muscle [K12044]
  TNNT2 (118014217): troponin T, cardiac muscle isoform X1 [K12045]
  TPM2 (118017970): tropomyosin beta chain isoform X1 [K10374]
  118004404: tropomyosin alpha-3 chain-like [K09290]
  TPM3 (118013841): tropomyosin alpha-3 chain isoform X1 [K09290]
  TPM4 (118006002): tropomyosin alpha-4 chain isoform X1 [K10375]
  ACTC1 (118003185): actin, alpha cardiac muscle 1 [K12314]
  118003495: myosin-7-like [K17751]
  MYL2 (118018471): myosin regulatory light chain 2, ventricular/cardiac muscle isoform isoform X1 [K10351]
  MYL3 (118005172): myosin light chain 3 [K12749]
  MYL4 (118027183): myosin light chain 4 [K12750]
  PLN (118000615): cardiac phospholamban [K05852]
  ATP2A3 (118025163): sarcoplasmic/endoplasmic reticulum calcium ATPase 3 isoform X1 [K05853; EC 7.2.2.10]
  ATP2A2 (118018451): sarcoplasmic/endoplasmic reticulum calcium ATPase 2 isoform X1 [K05853; EC 7.2.2.10]
  ATP2A1 (117999657): sarcoplasmic/endoplasmic reticulum calcium ATPase 1 isoform X1 [K05853; EC 7.2.2.10]
  AGT (118012894): angiotensinogen [K09821]
  AGTR1 (118004937): type-1 angiotensin II receptor [K04166]
  AGTR2 (118011402): type-2 angiotensin II receptor [K04167]
  ADRA1A (118022108): alpha-1A adrenergic receptor isoform X1 [K04135]
  ADRA1B (118016156): alpha-1B adrenergic receptor [K04136]
  ADRA1D (118011279): alpha-1D adrenergic receptor [K04137]
  GNAQ (118026266): guanine nucleotide-binding protein G(q) subunit alpha [K04634]
  PLCB3 (118015997): 1-phosphatidylinositol 4,5-bisphosphate phosphodiesterase beta-3 [K05858; EC 3.1.4.11]
  PLCB2 (118003092): 1-phosphatidylinositol 4,5-bisphosphate phosphodiesterase beta-2 isoform X1 [K05858; EC 3.1.4.11]
  PLCB4 (118011244): 1-phosphatidylinositol 4,5-bisphosphate phosphodiesterase beta-4 isoform X1 [K05858; EC 3.1.4.11]
  PLCB1 (118011247): 1-phosphatidylinositol 4,5-bisphosphate phosphodiesterase beta-1 isoform X1 [K05858; EC 3.1.4.11]
  PRKCA (118024347): protein kinase C alpha type isoform X1 [K02677; EC 2.7.11.13]
  PPP1R1A (118008753): protein phosphatase 1 regulatory subunit 1A isoform X1 [K08050]
  MAPK3 (117999637): mitogen-activated protein kinase 3 isoform X1 [K04371; EC 2.7.11.24]
  MAPK1 (117999826): mitogen-activated protein kinase 1 isoform X1 [K04371; EC 2.7.11.24]
  RPS6KA5 (118002251): ribosomal protein S6 kinase alpha-5 isoform X1 [K04445; EC 2.7.11.1]
  CREB1 (118012101): cyclic AMP-responsive element-binding protein 1 isoform X1 [K05870]
  ATF2 (118012308): cyclic AMP-dependent transcription factor ATF-2 isoform X1 [K04450]
  ATF4 (117998657): cyclic AMP-dependent transcription factor ATF-4 [K04374]
  CREB3L1 (118015807): cyclic AMP-responsive element-binding protein 3-like protein 1 [K09048]
  CREB3 (118017967): cyclic AMP-responsive element-binding protein 3 isoform X1 [K09048]
  CREB3L3 (118005189): cyclic AMP-responsive element-binding protein 3-like protein 3 [K09048]
  CREB3L4 (118013832): cyclic AMP-responsive element-binding protein 3-like protein 4 isoform X1 [K09048]
  CREB3L2 (118021134): cyclic AMP-responsive element-binding protein 3-like protein 2 [K09048]
  CREB5 (118021299): cyclic AMP-responsive element-binding protein 5 [K09047]
  ATF6B (118027308): cyclic AMP-dependent transcription factor ATF-6 beta isoform X1 [K09049]
  CREM (118026628): cAMP-responsive element modulator isoform X1 [K09052]
  BCL2 (118004389): apoptosis regulator Bcl-2 isoform X1 [K02161]
  RAPGEF3 (118008918): rap guanine nucleotide exchange factor 3 isoform X1 [K08014]
  RAPGEF4 (118012324): rap guanine nucleotide exchange factor 4 isoform X1 [K04351]
  MAPK13 (118001095): mitogen-activated protein kinase 13 [K04441; EC 2.7.11.24]
  MAPK14 (118001265): mitogen-activated protein kinase 14 isoform X1 [K04441; EC 2.7.11.24]
  MAPK11 (117997742): mitogen-activated protein kinase 11 isoform X1 [K04441; EC 2.7.11.24]
  MAPK12 (117997743): mitogen-activated protein kinase 12 [K04441; EC 2.7.11.24]
  GNAI3 (118019030): guanine nucleotide-binding protein G(i) subunit alpha [K04630]
  GNAI2 (118005775): guanine nucleotide-binding protein G(i) subunit alpha-2 [K04630]
  GNAI1 (118020679): guanine nucleotide-binding protein G(i) subunit alpha-1 [K04630]
  PIK3CG (118020625): phosphatidylinositol 4,5-bisphosphate 3-kinase catalytic subunit gamma isoform isoform X1 [K21289; EC 2.7.1.153]
  PIK3R6 (118000062): phosphoinositide 3-kinase regulatory subunit 6 isoform X1 [K21290]
  PIK3R5 (118000064): phosphoinositide 3-kinase regulatory subunit 5 isoform X1 [K21290]
  AKT2 (118022658): RAC-beta serine/threonine-protein kinase isoform X1 [K04456; EC 2.7.11.1]
  AKT1 (118002024): RAC-alpha serine/threonine-protein kinase [K04456; EC 2.7.11.1]
  AKT3 (118014553): RAC-gamma serine/threonine-protein kinase isoform X1 [K04456; EC 2.7.11.1]

[Compounds on the reference map, across all species]
Calcium cation; H+; Diacylglycerol; Potassium cation; L-Noradrenaline; 3',5'-Cyclic AMP; L-Adrenaline; D-myo-Inositol 1,4,5-trisphosphate; Sodium cation; Isoproterenol

Name of this pathway: Adrenergic signaling in cardiomyocytes - Mirounga leonina (Southern elephant seal)
KEGG pathway mlx04261
Class: Organismal Systems > Circulatory system

Cardiac myocytes express at least six subtypes of adrenergic receptor (AR) which include three subtypes of beta-AR (beta-1, beta-2, beta-3) and three subtypes of the alpha-1-AR (alpha-1A, alpha-1B, and alpha-1C). In the human heart the beta-1-AR is the pre- dominate receptor. Acute sympathetic stimulation of cardiac beta-1-ARs induces positive inotropic and chronotropic effects, the most effective mechanism to acutely increase output of the heart, by coupling to Gs, formation of cAMP by adenylyl cyclase (AC), and PKA- dependent phosphorylation of various target proteins (e.g., ryanodine receptor [RyR]; phospholamban [PLB], troponin I [TnI], and the L-type Ca2+ channel [LTCC]). Chronic beta-1-AR stimulation is detrimental and induces cardiomyocyte hypertrophy and apoptosis. beta-2-AR coupled to Gs exerts a proapoptotic action as well as beta-1-AR, while beta-2-AR coupled to Gi exerts an antiapoptotic action.

[Related pathways]
  Calcium signaling pathway; PI3K-Akt signaling pathway; Cardiac muscle contraction
